Pathway: Pinene, camphor and geraniol degradation - Sphingomonas glaciei
KEGG pathway sglc00907
Organism: Sphingomonas glaciei (Prokaryotes > Bacteria > Alphaproteobacteria > Sphingomonas)
Genes are placed on KEGG's reference pathway by orthology. The organism may not use every step.
Class: Metabolism > Metabolism of terpenoids and polyketides

## Reactions
7-Methyl-3-oxo-6-octenoyl-CoA => 5-Methylhex-4-enoyl-CoA. 7-Methyl-3-oxo-6-octenoyl-CoA + CoA <=> 5-Methylhex-4-enoyl-CoA + Acetyl-CoA (R08091, EC 2.3.1.16). Catalysed by acetyl-CoA acyltransferase: M1K48_02160, M1K48_05185.
(2E)-5-Methylhexa-2,4-dienoyl-CoA => 3-Hydroxy-5-methylhex-4-enoyl-CoA. (2E)-5-Methylhexa-2,4-dienoyl-CoA + H2O <=> 3-Hydroxy-5-methylhex-4-enoyl-CoA (R08093, EC 4.2.1.17). Catalysed by enoyl-CoA hydratase: M1K48_05315.
5-Methyl-3-oxo-4-hexenoyl-CoA => 3-Methylcrotonyl-CoA. 5-Methyl-3-oxo-4-hexenoyl-CoA + CoA <=> 3-Methylcrotonyl-CoA + Acetyl-CoA (R08095, EC 2.3.1.16). Catalysed by acetyl-CoA acyltransferase: M1K48_02160, M1K48_05185.
cis-2-Methyl-5-isopropylhexa-2,5-dienoyl-CoA => 3-Hydroxy-2,6-dimethyl-5-methylene-heptanoyl-CoA. cis-2-Methyl-5-isopropylhexa-2,5-dienoyl-CoA + H2O <=> 3-Hydroxy-2,6-dimethyl-5-methylene-heptanoyl-CoA (R06411, EC 4.2.1.17). Catalysed by enoyl-CoA hydratase: M1K48_05315.
trans-2-Methyl-5-isopropylhexa-2,5-dienoyl-CoA => 3-Hydroxy-2,6-dimethyl-5-methylene-heptanoyl-CoA. trans-2-Methyl-5-isopropylhexa-2,5-dienoyl-CoA + H2O <=> 3-Hydroxy-2,6-dimethyl-5-methylene-heptanoyl-CoA (R06412, EC 4.2.1.17). Catalysed by enoyl-CoA hydratase: M1K48_05315.
